A KEGG organism pathway
Organism: Schistocerca gregaria (desert locust) (Eukaryotes > Animals > Insects > other Insecta)
Derived from the reference map by orthology, which does not show that the pathway is active here.

## Reaction sequence 1
1) Uracil <=> 5,6-Dihydrouracil. 5,6-Dihydrouracil + NADP+ <=> Uracil + NADPH + H+ (R00978, EC 1.3.1.2). Catalysed by dihydropyrimidine dehydrogenase (NADP+): su(r) (126297821).
2) 5,6-Dihydrouracil <=> 3-Ureidopropionate. 5,6-Dihydrouracil + H2O <=> 3-Ureidopropionate (R02269, EC 3.5.2.2). Catalysed by dihydropyrimidinase: 126281437, CRMP (126292317), 126297691.
3) 3-Ureidopropionate <=> beta-Alanine. 3-Ureidopropionate + H2O <=> beta-Alanine + CO2 + Ammonia (R00905, EC 3.5.1.6). Catalysed by beta-ureidopropionase: 126285300.
4) New starting compound: Thymine => (R)-5,6-Dihydrothymine. (R)-5,6-Dihydrothymine + NADP+ <=> Thymine + NADPH + H+ (R01415, EC 1.3.1.2). Catalysed by dihydropyrimidine dehydrogenase (NADP+): su(r).
5) (R)-5,6-Dihydrothymine => (R)-3-Ureidoisobutyrate. (R)-5,6-Dihydrothymine + H2O <=> (R)-3-Ureidoisobutyrate (R03055, EC 3.5.2.2). Catalysed by dihydropyrimidinase: 126281437, CRMP, 126297691.
6) (R)-3-Ureidoisobutyrate => (R)-3-Amino-2-methylpropanoate. (R)-3-Ureidoisobutyrate + H2O <=> (R)-3-Amino-2-methylpropanoate + CO2 + Ammonia (R04666, EC 3.5.1.6). Catalysed by beta-ureidopropionase: 126285300.

## Reaction sequence 2 (genes listed for only part of it)
1) Propanoyl-CoA <=> Propenoyl-CoA. Electron-transferring flavoprotein + Propanoyl-CoA <=> Reduced electron-transferring flavoprotein + Propenoyl-CoA (R04432, EC 1.3.8.1). Catalysed by butyryl-CoA dehydrogenase: Arc42 (126284461). Alternatively: Propanoyl-CoA + Oxygen <=> Propenoyl-CoA + Hydrogen peroxide (R12356, EC 1.3.3.6). Catalysed by acyl-CoA oxidase: 126267337, 126268198, 126272745, 126345263, ACOX1 (126282276), 126365841, 126318617.
2) Propenoyl-CoA <=> 3-Hydroxypropionyl-CoA. 3-Hydroxypropionyl-CoA <=> Propenoyl-CoA + H2O (R03045, EC 4.2.1.17). Catalysed by enoyl-CoA hydratase: 126334549, 126334550, 126336251, 126322552; enoyl-CoA hydratase / long-chain 3-hydroxyacyl-CoA dehydrogenase: Mtpalpha (126272299).
3) 3-Hydroxypropionyl-CoA <=> 3-Hydroxypropanoate. 3-Hydroxypropanoate + CoA <=> 3-Hydroxypropionyl-CoA + H2O (R03158, EC 3.1.2.4). Catalysed by 3-hydroxyisobutyryl-CoA hydrolase: Hibch (126278342).
4) 3-Hydroxypropanoate <=> 3-Oxopropanoate. Reaction R01608. No gene is listed for this step.
5) 3-Oxopropanoate => Acetyl-CoA. 3-Oxopropanoate + CoA + NAD+ <=> Acetyl-CoA + CO2 + NADH + H+ (R00705, EC 1.2.1.18, 1.2.1.27). Catalysed by malonate-semialdehyde dehydrogenase (acetylating) / methylmalonate-semialdehyde dehydrogenase: 126335256. Alternatively: 3-Oxopropanoate + CoA + NADP+ <=> Acetyl-CoA + CO2 + NADPH + H+ (R00706, EC 1.2.1.18). Catalysed by malonate-semialdehyde dehydrogenase (acetylating) / methylmalonate-semialdehyde dehydrogenase: 126335256.

## Further reactions
- beta-Alanine <=> 3-Oxopropanoate. beta-Alanine + 2-Oxoglutarate <=> 3-Oxopropanoate + L-Glutamate (R00908, EC 2.6.1.19). Catalysed by 4-aminobutyrate aminotransferase / (S)-3-amino-2-methylpropionate transaminase: Gabat (126272840).
- Carnosine => beta-Alanine + L-Histidine. Carnosine + H2O <=> beta-Alanine + L-Histidine (R01166, EC 3.4.13.18). Catalysed by cytosolic nonspecific dipeptidase: Cndp2 (126267504).
- L-Aspartate => beta-Alanine. L-Aspartate <=> beta-Alanine + CO2 (R00489, EC 4.1.1.11, 4.1.1.15). Catalysed by glutamate decarboxylase: Gad1 (126298632); sulfinoalanine decarboxylase / aspartate 1-decarboxylase: 126268126, 126348887, black (126354995).
- Malonyl-CoA => Acetyl-CoA. Malonyl-CoA <=> Acetyl-CoA + CO2 (R00233, EC 4.1.1.9). Catalysed by malonyl-CoA decarboxylase: 126299387.
- 3-Aminopropanal => beta-Alanine. 3-Aminopropanal + NAD+ + H2O <=> beta-Alanine + NADH + H+ (R00904, EC 1.2.1.3, 1.2.1.5). Catalysed by aldehyde dehydrogenase (NAD+): Aldh (126281446), 126282043, 126282050; aldehyde dehydrogenase (NAD(P)+): 126272812, Aldh-III (126273088); aldehyde dehydrogenase family 9 member A1: 126364944; aldehyde dehydrogenase family 7 member A1: 126350022, 126266840.
- 4-Aminobutyraldehyde => 4-Aminobutanoate. 4-Aminobutyraldehyde + NAD+ + H2O <=> 4-Aminobutanoate + NADH + H+ (R02549, EC 1.2.1.3). Catalysed by aldehyde dehydrogenase (NAD+): Aldh, 126282043, 126282050; aldehyde dehydrogenase family 9 member A1: 126364944; aldehyde dehydrogenase family 7 member A1: 126350022, 126266840.

## Compounds on the reference map, across all species
Acetyl-CoA; L-Aspartate; Malonyl-CoA; beta-Alanine; Propanoyl-CoA; Uracil; L-Histidine; 3-Oxopropanoate; Spermidine; 4-Aminobutanoate; Malonate; Carnosine; 5,6-Dihydrouracil; 4-Aminobutyraldehyde; Spermine; Propynoate; Pantothenate; Propenoyl-CoA; 1,3-Diaminopropane; 3-Hydroxypropanoate; N-Acetyl-beta-alanine; beta-Alanyl-N(pi)-methyl-L-histidine; beta-Alanyl-CoA; 3-Ureidopropionate; D-4'-Phosphopantothenate; Quinolinate; beta-Alanyl-L-arginine; beta-Alanyl-L-lysine; 3-Aminopropanal; 3-Hydroxypropionyl-CoA; beta-Nitropropanoate; 3-Aminopropiononitrile

This pathway is beta-Alanine metabolism - Schistocerca gregaria (desert locust).
KEGG pathway sgre00410
Class: Metabolism > Metabolism of other amino acids

## Modules complete in this genome
- Pyrimidine degradation, uracil => beta-alanine, thymine => 3-aminoisobutanoate (M00046)

## Related pathways
- Fatty acid biosynthesis; Pyrimidine metabolism; Alanine, aspartate and glutamate metabolism; Arginine and proline metabolism; Propanoate metabolism; Pantothenate and CoA biosynthesis
